One subsystem of EMBL GEMs Aeromonas salmonicida subsp salmonicida A449, a genome-scale metabolic model of Aeromonas salmonicida subsp salmonicida A449: 32 reactions and 29 genes.
The model file names no subsystems; reactions are grouped by the subsystem or pathway that their identifiers have in BiGG, VMH, KEGG or MetaCyc, so a group may be only a fragment of its pathway.

reaction | equation | compartment | EC | gene rule | PMID
Acetylornithine deacetylase | N2-Acetyl-L-ornithine + H2O → Acetate + Ornithine | cytosol | 3.5.1.16 | WP_005313771.1 | -
Ornithine carbamoyltransferase | Carbamoyl phosphate + Ornithine ⇌ L-Citrulline + H+ + Phosphate | cytosol | 2.1.3.3 | WP_005318430.1 or WP_085941410.1 | -
Argininosuccinate synthase | L-Aspartate + ATP + L-Citrulline → AMP + N(omega)-(L-Arginino)succinate + H+ + Diphosphate | cytosol | 6.3.4.5 | WP_005313756.1 or ONZ54_RS02945 | -
Argininosuccinate lyase | N(omega)-(L-Arginino)succinate ⇌ L-Arginine + Fumarate | cytosol | 4.3.2.1 | WP_005313756.1 | -
Arginine decarboxylase | L-Arginine + H+ → Agmatine + CO2 | cytosol | 4.1.1.19 | WP_005309971.1 | -
L Arginine pyruvate transaminase | L-Arginine + Pyruvate ⇌ L-Alanine + 2-Oxoarginine | cytosol | 2.6.1.84 | WP_005310025.1 | -
Oxoarginine decarboxylase | H+ + 2-Oxoarginine → CO2 + 4-Guanidinobutanal | cytosol | 4.1.1.75 | - | -
4 Guanidinobutanoate | H2O + NAD+ + 4-Guanidinobutanal → 2 H+ + NADH + 4 Guanidinobutanoate | cytosol | 1.2.1.54 | WP_005319969.1 | -
4-Guanidinobutanoate amidinohydrolase | H2O + 4 Guanidinobutanoate → 4-Aminobutanoate + Urea | cytosol | 3.5.3.7 | - | -
4-aminobutyrate transaminase | 4-Aminobutanoate + 2-Oxoglutarate → L-Glutamate + Succinic semialdehyde | cytosol | 2.6.1.19 | WP_005312492.1 | -
N-acetylglutamate synthase | Acetyl-CoA + L-Glutamate → N-Acetyl-L-glutamate + CoA + H+ | cytosol | 2.3.1.1 | WP_005310464.1 | -
Acetylglutamate kinase | N-Acetyl-L-glutamate + ATP → N-Acetyl-L-glutamyl 5-phosphate + ADP | cytosol | 2.7.2.8 | WP_005313765.1 | -
N-acetyl-g-glutamyl-phosphate reductase | N-Acetyl-L-glutamate 5-semialdehyde + NADP+ + Phosphate ⇌ N-Acetyl-L-glutamyl 5-phosphate + H+ + NADPH | cytosol | 1.2.1.38 | WP_005313768.1 | -
Acetylornithine transaminase | N2-Acetyl-L-ornithine + 2-Oxoglutarate ⇌ N-Acetyl-L-glutamate 5-semialdehyde + L-Glutamate | cytosol | 2.6.1.11 | WP_005317101.1 | -
N-acetylornithine deacetylase | N-Acetyl-L-glutamate 5-semialdehyde + H2O → Acetate + L-Glutamate 5-semialdehyde | cytosol | - | WP_005313771.1 | -
L-glutamate 5-semialdehyde dehydratase (spontaneous) | L-Glutamate 5-semialdehyde → 1-Pyrroline-5-carboxylate + H+ + H2O | cytosol | - | none (spontaneous) | -
1-pyrroline-5-carboxylate dehydrogenase | 1-Pyrroline-5-carboxylate + 2 H2O + NAD+ → L-Glutamate + H+ + NADH | cytosol | 1.5.1.12 | WP_005313226.1 | -
Glutamate 5-kinase | ATP + L-Glutamate → ADP + L-Glutamate 5-phosphate | cytosol | 2.7.2.11 | WP_011898405.1 | -
Glutamate-5-semialdehyde dehydrogenase | L-Glutamate 5-phosphate + H+ + NADPH → L-Glutamate 5-semialdehyde + NADP+ + Phosphate | cytosol | 1.2.1.41 | WP_005317848.1 | -
Pyrroline-5-carboxylate reductase | 1-Pyrroline-5-carboxylate + 2 H+ + NADPH → NADP+ + L-Proline | cytosol | 1.5.1.2 | WP_005320475.1 | -
Proline dehydrogenase | FAD + L-Proline → 1-Pyrroline-5-carboxylate + FADH2 + H+ | cytosol | 1.5.99.8 | WP_005313226.1 | -
Succinate-semialdehyde dehydrogenase (NAD) | H2O + NAD+ + Succinic semialdehyde → 2 H+ + NADH + Succinate | cytosol | 1.2.1.24 | WP_005312495.1 | -
Succinate-semialdehyde dehydrogenase (NADP) | H2O + NADP+ + Succinic semialdehyde → 2 H+ + NADPH + Succinate | cytosol | 1.2.1.79 | WP_005312495.1 | -
Arginine succinyltransferase | L-Arginine + Succinyl-CoA → CoA + H+ + N2-Succinyl-L-arginine | cytosol | 2.3.1.109 | astA | -
Succinylarginine dihydrolase | 2 H+ + 2 H2O + N2-Succinyl-L-arginine → CO2 + 2 Ammonium + N2-Succinyl-L-ornithine | cytosol | 3.5.3.23 | WP_005312179.1 or WP_005317101.1 | -
Succinylornithine transaminase | 2-Oxoglutarate + N2-Succinyl-L-ornithine → L-Glutamate + N2-Succinyl-L-glutamate 5-semialdehyde | cytosol | 2.6.1.81 | WP_005317101.1 | -
Succinylglutamic semialdehyde dehydrogenase | H2O + NAD+ + N2-Succinyl-L-glutamate 5-semialdehyde → 2 H+ + NADH + N2-Succinyl-L-glutamate | cytosol | 1.2.1.71 | WP_005317097.1 | -
Succinylglutamate desuccinylase | H2O + N2-Succinyl-L-glutamate → L-Glutamate + Succinate | cytosol | 3.5.1.96 | WP_005320264.1 | -
Ornithine Decarboxylase | H+ + Ornithine → CO2 + Putrescine | cytosol | 4.1.1.17 | WP_043773687.1 | -
Aminopeptidase (pro-gly) | H2O + L-Prolinylglycine → Glycine + L-Proline | cytosol | - | WP_005315644.1 or WP_005315741.1 or WP_005317866.1 or WP_011898863.1 | -
Arginine decarboxylase | L-Arginine + H+ → Agmatine + CO2 | periplasm | 4.1.1.19 | WP_005309971.1 | -
Carbamoyl-phosphate synthase (glutamine-hydrolysing) | 2 ATP + L-Glutamine + H2O + Bicarbonate → 2 ADP + Carbamoyl phosphate + L-Glutamate + 2 H+ + Phosphate | cytosol | 6.3.5.5 | WP_005314635.1 or WP_011898597.1 or (WP_005314635.1 and WP_011898597.1) | -

Subsystem: Arginine and proline metabolism